Pathway: Pentose phosphate pathway - Leptospira mayottensis
KEGG pathway lmay00030
Organism: Leptospira mayottensis (Prokaryotes > Bacteria > Spirochaetota > Leptospira)
The steps and any description are KEGG's general ones. This genome's genes are matched to them by orthology.
Class: Metabolism > Carbohydrate metabolism

Pentose phosphate pathway, non-oxidative phase, fructose-6P => ribose-5P (module M00007, complete in this genome)
Step 1: D-Fructose 6-phosphate + D-Glyceraldehyde 3-phosphate <=> D-Erythrose 4-phosphate + D-Xylulose 5-phosphate (R01067, EC 2.2.1.1). Catalysed by transketolase: DPV73_07700, DPV73_12225.
Step 2: D-Erythrose 4-phosphate + D-Fructose 6-phosphate <=> Sedoheptulose 7-phosphate + D-Glyceraldehyde 3-phosphate. Sedoheptulose 7-phosphate + D-Glyceraldehyde 3-phosphate <=> D-Erythrose 4-phosphate + D-Fructose 6-phosphate (R08575, EC 2.2.1.2). Catalysed by transaldolase: fsa (DPV73_14360).
Step 3: Sedoheptulose 7-phosphate + D-Glyceraldehyde 3-phosphate <=> D-Ribose 5-phosphate + D-Xylulose 5-phosphate (R01641, EC 2.2.1.1). Catalysed by transketolase: DPV73_07700, DPV73_12225.
Step 4: D-Xylulose 5-phosphate <=> D-Ribulose 5-phosphate. D-Ribulose 5-phosphate <=> D-Xylulose 5-phosphate (R01529, EC 5.1.3.1). Catalysed by ribulose-phosphate 3-epimerase: rpe (DPV73_14800).
Step 5: D-Ribulose 5-phosphate <=> D-Ribose 5-phosphate. D-Ribose 5-phosphate <=> D-Ribulose 5-phosphate (R01056, EC 5.3.1.6). Catalysed by ribose 5-phosphate isomerase B: rpiB (DPV73_06925).

Pentose phosphate pathway (Pentose phosphate cycle) (module M00004, partly present)
Step 1: beta-D-Glucose 6-phosphate => D-Glucono-1,5-lactone 6-phosphate. Reaction R02736 or R10907. No gene is listed for this step.
Step 2: D-Glucono-1,5-lactone 6-phosphate => 6-Phospho-D-gluconate. Reaction R02035. No gene is listed for this step.
Step 3: 6-Phospho-D-gluconate => D-Ribulose 5-phosphate. Reaction R01528 or R10221. No gene is listed for this step.
Step 4: D-Ribulose 5-phosphate <=> D-Xylulose 5-phosphate. Reaction R01529 (rpe), as in step 4 of module M00007.
Step 5: From the product of step 3: D-Ribulose 5-phosphate <=> D-Ribose 5-phosphate. Reaction R01056 (rpiB), as in step 5 of module M00007.
Step 6: D-Ribose 5-phosphate + D-Xylulose 5-phosphate <=> Sedoheptulose 7-phosphate + D-Glyceraldehyde 3-phosphate. Reaction R01641 (DPV73_07700, DPV73_12225), as in step 3 of module M00007.
Step 7: Sedoheptulose 7-phosphate + D-Glyceraldehyde 3-phosphate <=> D-Erythrose 4-phosphate + D-Fructose 6-phosphate. Reaction R08575 (fsa), as in step 2 of module M00007.
Step 8: D-Erythrose 4-phosphate + D-Xylulose 5-phosphate <=> D-Fructose 6-phosphate + D-Glyceraldehyde 3-phosphate. Reaction R01067 (DPV73_07700, DPV73_12225), as in step 1 of module M00007.
Step 9: D-Fructose 6-phosphate <=> alpha-D-Glucose 6-phosphate. alpha-D-Glucose 6-phosphate <=> D-Fructose 6-phosphate (R13199, EC 5.3.1.9). Catalysed by glucose-6-phosphate isomerase: DPV73_02090.
Step 10: alpha-D-Glucose 6-phosphate <=> beta-D-Glucose 6-phosphate (R02739, EC 5.3.1.9). Catalysed by glucose-6-phosphate isomerase: DPV73_02090.

Further reactions
  D-Fructose 6-phosphate => D-Fructose 1,6-bisphosphate. ATP + D-Fructose 6-phosphate <=> ADP + D-Fructose 1,6-bisphosphate (R00756, EC 2.7.1.11). Catalysed by 6-phosphofructokinase 1: DPV73_18620.
  D-Fructose 1,6-bisphosphate <=> D-Glyceraldehyde 3-phosphate. D-Fructose 1,6-bisphosphate <=> Glycerone phosphate + D-Glyceraldehyde 3-phosphate (R01068, EC 4.1.2.13). Catalysed by fructose-bisphosphate aldolase, class I: DPV73_16165.
  D-Ribose 5-phosphate <=> 5-Phospho-alpha-D-ribose 1-diphosphate. ATP + D-Ribose 5-phosphate <=> AMP + 5-Phospho-alpha-D-ribose 1-diphosphate (R01049, EC 2.7.6.1). Catalysed by ribose-phosphate pyrophosphokinase: DPV73_07870.
  D-Fructose 1,6-bisphosphate => D-Fructose 6-phosphate. D-Fructose 1,6-bisphosphate + H2O <=> D-Fructose 6-phosphate + Orthophosphate (R00762, EC 3.1.3.11). Catalysed by fructose-1,6-bisphosphatase I: DPV73_14015.
  alpha-D-Glucose 6-phosphate <=> beta-D-Fructose 6-phosphate (R02740, EC 5.3.1.9). Catalysed by glucose-6-phosphate isomerase: DPV73_02090.
  D-Glycerate => 2-Phospho-D-glycerate. D-Glycerate + ATP <=> 2-Phospho-D-glycerate + ADP (R08572, EC 2.7.1.165). Catalysed by glycerate 2-kinase: DPV73_12085.
  alpha-D-Ribose 1-phosphate <=> D-Ribose 5-phosphate (R01057, EC 5.4.2.2). Catalysed by phosphoglucomutase: DPV73_13750.

Modules complete in this genome
  PRPP biosynthesis, ribose-5P => PRPP (M00005)
  Pentose phosphate pathway, non-oxidative phase, fructose-6P => ribose-5P (M00007)
